Phosphatidylethanolamine biosynthesis in Bacteroides cellulosilyticus CL02T12C19

Class: Phospholipid metabolism. Proteins placed by automatic annotation (unreviewed entries).

Sub-pathway: phosphatidylethanolamine from CDP-diacylglycerol
Step 2 of 2: phosphatidylserine decarboxylase (EC 4.1.1.65). Genes: psd (HMPREF1062_05984, I9PP84)
  a 1,2-diacyl-sn-glycero-3-phospho-L-serine + H(+) = a 1,2-diacyl-sn-glycero-3-phosphoethanolamine + CO2 [RHEA:20828]
